A KEGG organism pathway
Organism: Limnobacter profundi (Prokaryotes > Bacteria > Betaproteobacteria > Limnobacter)
Projected from a reference pathway through KEGG orthologs, so not all of it need apply to this organism.

[Reactions]
- 2-Aminomuconate semialdehyde => 2-Aminomuconate. 2-Aminomuconate semialdehyde + NAD+ + H2O <=> 2-Aminomuconate + H+ + NADH (R03889, EC 1.2.1.32). Catalysed by aminomuconate-semialdehyde/2-hydroxymuconate-6-semialdehyde dehydrogenase: HKT17_03810.
- 3-Hydroxyanthranilate => Cinnavalininate. 2 3-Hydroxyanthranilate + 4 Oxygen <=> Cinnavalininate + 2 Superoxide + 2 Hydrogen peroxide + 2 H+ (R02670, EC 1.11.1.21, 1.11.1.6). Catalysed by catalase: HKT17_04010; catalase-peroxidase: katG (HKT17_03920).
- (Indol-3-yl)acetamide => Indole-3-acetate. (Indol-3-yl)acetamide + H2O <=> Indole-3-acetate + Ammonia (R03096, EC 3.5.1.4). Catalysed by amidase: HKT17_07055, HKT17_09245.
- 3-Indoleacetonitrile => Indole-3-acetate. 3-Indoleacetonitrile + 2 H2O <=> Indole-3-acetate + Ammonia (R03093, EC 3.5.5.1). Catalysed by nitrilase: HKT17_03770.
- 2-Oxoadipate => Glutaryl-CoA. 2-Oxoadipate + CoA + NAD+ <=> Glutaryl-CoA + CO2 + NADH + H+ (R01933, EC 1.2.1.-). Catalysed by dihydrolipoyl dehydrogenase: lpdA (HKT17_06380), lpdA (HKT17_09110); 2-oxoglutarate dehydrogenase E2 component (dihydrolipoamide succinyltransferase): odhB (HKT17_09115).
- Crotonoyl-CoA => (S)-3-Hydroxybutanoyl-CoA. (S)-3-Hydroxybutanoyl-CoA <=> Crotonoyl-CoA + H2O (R03026, EC 4.2.1.17). Catalysed by enoyl-CoA hydratase: HKT17_13065; 3-hydroxyacyl-CoA dehydrogenase / enoyl-CoA hydratase / 3-hydroxybutyryl-CoA epimerase: HKT17_13345.
- (S)-3-Hydroxybutanoyl-CoA => Acetoacetyl-CoA. (S)-3-Hydroxybutanoyl-CoA + NAD+ <=> Acetoacetyl-CoA + NADH + H+ (R01975, EC 1.1.1.35). Catalysed by 3-hydroxyacyl-CoA dehydrogenase / enoyl-CoA hydratase / 3-hydroxybutyryl-CoA epimerase: HKT17_13345.
- Acetoacetyl-CoA => Acetyl-CoA. 2 Acetyl-CoA <=> CoA + Acetoacetyl-CoA (R00238, EC 2.3.1.9). Catalysed by acetyl-CoA C-acetyltransferase: HKT17_08395, HKT17_09040, HKT17_09060, HKT17_13350.

Name of this pathway: Tryptophan metabolism - Limnobacter profundi
KEGG pathway limn00380
Class: Metabolism > Amino acid metabolism
